Protein biosynthesis > ribosome biogenesis > small ribosomal subunit (SSU) > SSU proteome > component RPS29
Brachypodium distachyon, MapMan bin assignment (PLAZA 5.0)

Identifier: 17.1.3.1.31
Parent bin: Protein biosynthesis > ribosome biogenesis > small ribosomal subunit (SSU) > SSU proteome

Genes assigned to this bin (3):
- Bradi4g06622
- LOC106866610 (40S ribosomal protein S29)
- LOC106865732 (40S ribosomal protein S29)
